# Wnt signaling pathway - Sander lucioperca (pikeperch)
KEGG pathway sluc04310
Organism: Sander lucioperca (pikeperch) (Eukaryotes > Animals > Fishes > other Teleostei)
Genes are placed on KEGG's reference pathway by orthology. The organism may not use every step.
Class: Environmental Information Processing > Signal transduction

Interactions and regulation (reference wiring, genes placed by orthology):
rspo1 group (rspo1, rspo4, rspo2, rspo3, 116066194 [RSPO3]) is linked to lgr4 group (lgr4, lgr6, 116040237 [LGR5], 116051982 [LGR5]) (relation type not given).
rspo1 group inhibits 116058126 [RNF43] and znrf3.
znrf3 inhibits fzd2 group (fzd2, fzd3a, fzd3b, fzd4, fzd5, fzd8a, fzd1, fzd9b, fzd10, 116044925 [FZD5_8], 116066527 [FZD6], 116037739 [FZD1_7], 116055645 [FZD1_7]).
fzd2 group acts indirectly on 116037244 [DVL]/116043528 [DVL]/116052955 [DVL].
116037244 [DVL]/116043528 [DVL]/116052955 [DVL] inhibits gsk3ba.
116037244 [DVL]/116043528 [DVL]/116052955 [DVL] binds csnk2a4 group (csnk2a4, csnk2a2b, csnk2a2a, csnk2b, 116049363 [CSNK2A], 116049371 [CSNK2B]).
gsk3ba binds 116064550 [FRAT2].
gsk3ba inhibits ctnnb1/116066918 [CTNNB1] by phosphorylation.
116064550 [FRAT2] binds 116037244 [DVL]/116043528 [DVL]/116052955 [DVL].
ctnnb1/116066918 [CTNNB1] activates tcf7 group (tcf7, tcf7l1b, tcf7l2, lef1, 118493643 [TCF7], 116041786 [TCF7L1]).
tcf7 group induces expression of myca/mych/116064649 [MYC], june/jun/116045703 [JUN], ccnd1 group (ccnd1, ccnd2a, ccndx, ccnd3, 116040204 [CCND1], 116060121 [CCND2]) and ppardb.
116058126 [RNF43] inhibits fzd2 group.
dand5 inhibits wnt3a group (wnt3a, wnt3, wnt4b, wnt4, wnt5b, wnt5a, wnt6b, wnt7bb, wnt7ba, wnt7aa, wnt7ab, wnt9a, wnt9b, wnt10a, wnt10b, wnt11, wnt16, wnt1, 116052078 [WNT8]).
wnt3a group activates fzd2 group and lrp6/lrp5.
lrp6/lrp5 binds fzd2 group.
notum1b/notum2/notum1a inhibits wnt3a group.
sfrp1a group (sfrp1a, sfrp2l, sfrp2, frzb, sfrp5) inhibits wnt3a group and fzd2 group.
cxxc4/116064524 [IDAX] inhibits 116037244 [DVL]/116043528 [DVL]/116052955 [DVL].
prkacab group (prkacab, prkacbb, prkacba, prkacaa) binds psen1.
prkacab group inhibits gsk3ba.
prkacab group phosphorylates ctnnb1/116066918 [CTNNB1].
psen1 activates ctnnb1/116066918 [CTNNB1].
csnk1a1 binds axin1 group (axin1, axin2, 116042628 [AXIN1], 116039597 [AXIN2]) and ctnnb1/116066918 [CTNNB1].
axin1 group binds csnk1e/116065345 [CSNK1E], 116037244 [DVL]/116043528 [DVL]/116052955 [DVL], gsk3ba, apc/apc2 and ctnnb1/116066918 [CTNNB1].
apc/apc2 binds ctnnb1/116066918 [CTNNB1] and 116037244 [DVL]/116043528 [DVL]/116052955 [DVL].
lzts2a/116061268 [LZTS2] inhibits ctnnb1/116066918 [CTNNB1].
map3k7/116065811 [MAP3K7] phosphorylates nlk2/nlk1.
nlk2/nlk1 inhibits tcf7 group by phosphorylation.
sirt1 inhibits ctnnb1/116066918 [CTNNB1].
chd8 inhibits ctnnb1/116066918 [CTNNB1].
ruvbl1 binds tcf7 group and ctnnb1/116066918 [CTNNB1].
smad4a/smad10a/116056835 [SMAD4] activates tcf7 group.
crebbpa group (crebbpa, ep300a, crebbpb, ep300b) binds tcf7 group.
sost inhibits lrp6/lrp5.
bambia activates lrp6/lrp5 and fzd2 group by binding.
bambia activates 116037244 [DVL]/116043528 [DVL]/116052955 [DVL].
apcdd1l/116045850 [APCDD1] inhibits wnt3a group and lrp6/lrp5.
nkd1/nkd2b activates 116037244 [DVL]/116043528 [DVL]/116052955 [DVL].
nkd1/nkd2b inhibits 116037244 [DVL]/116043528 [DVL]/116052955 [DVL].
116037244 [DVL]/116043528 [DVL]/116052955 [DVL] acts indirectly on rac2 group (rac2, rac3b, 116044236 [RAC1], 116059713 [RAC1]).
116037244 [DVL]/116043528 [DVL]/116052955 [DVL] binds 116053352 [VANGL] and prickle2b group (prickle2b, prickle1a, prickle1b, prickle3, 116062166 [PRICKLE]).
prickle2b group binds 116053352 [VANGL].
rac2 group activates mapk8b group (mapk8b, mapk8a, mapk10, mapk9).
senp2 inhibits 116037244 [DVL]/116043528 [DVL]/116052955 [DVL].
tp53 acts indirectly on siah1.
siah1 binds cacybp and ctnnb1/116066918 [CTNNB1].
cacybp binds skp1.
skp1 binds tbl1x/tbl1xr1a/116046151 [TBL1].
tbl1x/tbl1xr1a/116046151 [TBL1] binds apc/apc2.
tbl1x/tbl1xr1a/116046151 [TBL1] ubiquitinates ctnnb1/116066918 [CTNNB1].
apc/apc2 binds skp1.
fbxw11a ubiquitinates ctnnb1/116066918 [CTNNB1].
fbxw11a binds skp1.
skp1 binds 116039988 [CUL1].
116039988 [CUL1] binds rbx1.
ctnnbip1 inhibits ctnnb1/116066918 [CTNNB1].
sox17 inhibits tcf7 group.
ctbp1 group (ctbp1, ctbp2a, ctbp2l, 116064326 [CTBP]) inhibits tcf7 group.
tle3a group (tle3a, tle3b, tle2a, tle2b, 116054300 [GRO], 116056680 [GRO]) inhibits tcf7 group.
ctnnd2b/ctnnd2a inhibits tcf7 group.
rhoab group (rhoab, rhoca, rhoaa, 116038421 [RHOA], 116041618 [RHOA]) acts indirectly on mapk8b group.
rhoab group dissociates from daam2/daam1a/116066060 [DAAM].
rhoab group activates rock2a/116066412 [ROCK2].
daam2/daam1a/116066060 [DAAM] binds 116037244 [DVL]/116043528 [DVL]/116052955 [DVL].
wnt11 activates fzd2 group.
fzd2 group binds gpc4, ror1/ror2 and ryk.
invs binds 116037244 [DVL]/116043528 [DVL]/116052955 [DVL].
wnt5b/wnt5a activates fzd2 group.
fzd2 group acts indirectly on plcb2 group (plcb2, plcb3, plcb1l, 116057948 [PLCB], 116061747 [PLCB]).
plcb2 group is linked to camk2d2 group (camk2d2, camk2b2, camk2d1, camk2b1, camk2a, 116061519 [CAMK2], 116061713 [CAMK2]), ppp3cb group (ppp3cb, ppp3ccb, ppp3cca, ppp3r1a, 116039874 [PPP3C], 116064701 [PPP3C], 116059221 [PPP3R]) and prkcaa group (prkcaa, prkcab, prkcg, 116057228 [PRKCB], 116065376 [PRKCB]) via Calcium cation.
ppp3cb group dephosphorylates nfatc1 group (nfatc1, nfatc2a, nfatc3a, nfatc4, 116035329 [NFATC1], 116051528 [NFATC2], 116036317 [NFATC3]).

Genes:
wnt3a (116045976): wingless-type MMTV integration site family, member 3 [K00312]
wnt3 (116061533): wingless-type MMTV integration site family, member 3 [K00312]
wnt4b (116049716): wingless-type MMTV integration site family, member 4 [K00408]
wnt4 (116055531): wingless-type MMTV integration site family, member 4 [K00408]
wnt5b (116060059): wingless-type MMTV integration site family, member 5 [K00444]
wnt5a (116062147): wingless-type MMTV integration site family, member 5 [K00444]
wnt6b (116037787): wingless-type MMTV integration site family, member 6 [K00445]
wnt7bb (116038697): wingless-type MMTV integration site family, member 7 [K00572]
wnt7ba (116039768): wingless-type MMTV integration site family, member 7 [K00572]
wnt7aa (116050244): wingless-type MMTV integration site family, member 7 [K00572]
wnt7ab (116062196): wingless-type MMTV integration site family, member 7 [K00572]
116052078: protein Wnt-8a-like [K00714]
wnt9a (116045975): wingless-type MMTV integration site family, member 9 [K01064]
wnt9b (116059692): wingless-type MMTV integration site family, member 9 [K01064]
wnt10a (116037785): wingless-type MMTV integration site family, member 10 [K01357]
wnt10b (116038800): wingless-type MMTV integration site family, member 10 [K01357]
wnt11 (116058263): wingless-type MMTV integration site family, member 11 [K01384]
wnt16 (116058458): wingless-type MMTV integration site family, member 16 [K01558]
dand5 (116040440): cerberus 1 [K01645]
apc (116065918): adenomatous polyposis coli protein isoform X1 [K02085]
apc2 (116066740): adenomatous polyposis coli protein 2 [K02085]
ctnnb1 (116035276): catenin beta-1 isoform X1 [K02105]
116066918: catenin beta 1 [K02105]
116042628: axin 1 [K02157]
axin1 (116059510): axin 1 [K02157]
sfrp1a (116047664): secreted frizzled-related protein 1 [K02166]
sfrp2l (116045557): secreted frizzled-related protein 2 [K02176]
sfrp2 (116051763): secreted frizzled-related protein 2 [K02176]
sfrp5 (116053990): secreted frizzled-related protein 5 [K02222]
fzd2 (116059659): frizzled-2 [K02235]
fzd3a (116046970): frizzled-3a isoform X2 [K02329]
fzd3b (116060586): frizzled-3b isoform X1 [K02329]
116037244: segment polarity protein dishevelled homolog DVL-3-like [K02353]
116043528: segment polarity protein dishevelled homolog DVL-1 isoform X1 [K02353]
116052955: segment polarity protein dishevelled homolog DVL-3 [K02353]
fzd4 (116048246): frizzled-4 [K02354]
fzd5 (116035970): frizzled-5 [K02375]
116044925: frizzled-8-like [K02375]
fzd8a (116053648): frizzled-8a [K02375]
116066527: frizzled-6 [K02376]
116037739: frizzled-7-like [K02432]
116055645: frizzled-7-B-like [K02432]
fzd1 (116066640): frizzled-1 [K02432]
tcf7 (116055911): transcription factor 7 isoform X1 [K02620]
118493643: transcription factor 7-like [K02620]
prkcaa (116043004): protein kinase C, alpha, a isoform X1 [K02677; EC 2.7.11.13]
prkcab (116059398): protein kinase C alpha type isoform X1 [K02677; EC 2.7.11.13]
fzd9b (116045595): frizzled-9b [K02842]
fzd10 (116050555): frizzled-10 [K02842]
lrp6 (116034684): low density lipoprotein receptor-related protein 5/6 [K03068]
lrp5 (116040145): low density lipoprotein receptor-related protein 5/6 [K03068]
gsk3ba (116046905): glycogen synthase kinase-3 beta isoform X1 [K03083; EC 2.7.11.26]
skp1 (116055913): S-phase kinase-associated protein 1 [K03094]
116064550: frequently rearranged in advanced T-cell lymphomas 2 [K03096]
csnk2a4 (116034502): casein kinase II subunit alpha isoform X1 [K03097; EC 2.7.11.1]
116049363: casein kinase II subunit alpha-like [K03097; EC 2.7.11.1]
csnk2a2b (116057803): casein kinase II subunit alpha' isoform X1 [K03097; EC 2.7.11.1]
csnk2a2a (116067291): casein kinase 2, alpha prime polypeptide a [K03097; EC 2.7.11.1]
csnk2b (116047268): casein kinase II subunit beta [K03115]
116049371: casein kinase II subunit beta [K03115]
wnt1 (116038815): wingless-type MMTV integration site family, member 1 [K03209]
nkd1 (116037615): naked cuticle [K03213]
nkd2b (116049421): naked cuticle [K03213]
cxxc4 (116034361): CXXC-type zinc finger protein 4 [K03344]
116064524: CXXC-type zinc finger protein 5-like [K03344]
senp2 (116057565): sentrin-specific protease 2 (axin associating molecule) [K03345; EC 3.4.22.68]
116039988: cullin 1 [K03347]
fbxw11a (116052496): F-box\/WD repeat-containing protein 11a isoform X1 [K03362]
rbx1 (116065292): E3 ubiquitin-protein ligase RBX1 [K03868; EC 2.3.2.32]
116040237: leucine-rich repeat-containing G-protein coupled receptor 5-like [K04308]
116051982: leucine-rich repeat-containing G-protein coupled receptor 5 isoform X1 [K04308]
lgr4 (116067779): leucine-rich repeat-containing G-protein coupled receptor 4 [K04309]
prkacab (116042812): cAMP-dependent protein kinase catalytic subunit alpha [K04345; EC 2.7.11.11]
prkacbb (116046015): protein kinase, cAMP-dependent, catalytic, beta b isoform X1 [K04345; EC 2.7.11.11]
prkacba (116055353): protein kinase, cAMP-dependent, catalytic, beta a isoform X1 [K04345; EC 2.7.11.11]
prkacaa (116059452): protein kinase, cAMP-dependent, catalytic, alpha, genome duplicate a isoform X1 [K04345; EC 2.7.11.11]
ppp3cb (116036523): serine/threonine-protein phosphatase 2B catalytic subunit [K04348; EC 3.1.3.16]
116039874: serine/threonine-protein phosphatase 2B catalytic subunit [K04348; EC 3.1.3.16]
ppp3ccb (116041830): serine/threonine-protein phosphatase 2B catalytic subunit [K04348; EC 3.1.3.16]
ppp3cca (116047658): serine/threonine-protein phosphatase 2B catalytic subunit [K04348; EC 3.1.3.16]
116064701: serine/threonine-protein phosphatase 2B catalytic subunit [K04348; EC 3.1.3.16]
myca (116045331): transcriptional regulator Myc-A isoform X1 [K04377]
mych (116047779): myelocytomatosis oncogene homolog isoform X1 [K04377]
116064649: transcriptional regulator Myc-1-like isoform X1 [K04377]
116039597: axin-2-like isoform X1 [K04385]
axin2 (116059569): axin-2 isoform X1 [K04385]
116044236: ras-related C3 botulinum toxin substrate 1 [K04392]
116059713: ras-related C3 botulinum toxin substrate 1-like [K04392]
map3k7 (116040316): mitogen-activated protein kinase kinase kinase 7 isoform X1 [K04427; EC 2.7.11.25]
116065811: mitogen-activated protein kinase kinase kinase 7-like [K04427; EC 2.7.11.25]
mapk8b (116048711): mitogen-activated protein kinase 8 isoform X1 [K04440; EC 2.7.11.24]
mapk8a (116053441): mitogen-activated protein kinase 8 isoform X6 [K04440; EC 2.7.11.24]
mapk10 (116063029): mitogen-activated protein kinase 10 isoform X10 [K04440; EC 2.7.11.24]
mapk9 (116064329): mitogen-activated protein kinase 9 [K04440; EC 2.7.11.24]
116035329: nuclear factor of activated T-cells, cytoplasmic 1-like isoform X1 [K04446]
nfatc1 (116047157): nuclear factor of activated T-cells, cytoplasmic 1 isoform X1 [K04446]
june (116041404): junE proto-oncogene, AP-1 transcription factor subunit [K04448]
116045703: transcription factor AP-1 [K04448]
jun (116058852): transcription factor AP-1 [K04448]
tp53 (116049038): cellular tumor antigen p53 [K04451]
nlk2 (116059058): serine/threonine-protein kinase NLK isoform X1 [K04468; EC 2.7.11.24]
nlk1 (116060875): nemo-like kinase, type 1 [K04468; EC 2.7.11.24]
116041786: transcription factor 7-like 1-B [K04490]
tcf7l1b (116053887): transcription factor 7-like 1-B isoform X1 [K04490]
tcf7l2 (116061043): transcription factor 7-like 2 isoform X2 [K04491]
lef1 (116034295): lymphoid enhancer-binding factor 1 isoform X1 [K04492]
ctnnbip1 (116040880): beta-catenin-interacting protein 1 (inhibitor of beta-catenin and Tcf-4) [K04493]
chd8 (116055042): chromodomain-helicase-DNA-binding protein 8 isoform X1 [K04494; EC 5.6.2.-]
sox17 (116045349): transcription factor SOX-17 [K04495]
ctbp1 (116052255): C-terminal binding protein [K04496; EC 1.1.1.428]
ctbp2a (116055553): C-terminal binding protein [K04496; EC 1.1.1.428]
ctbp2l (116061418): C-terminal binding protein [K04496; EC 1.1.1.428]
116064326: C-terminal binding protein [K04496; EC 1.1.1.428]
tle3a (116038437): groucho [K04497]
tle3b (116043495): groucho [K04497]
116054300: groucho [K04497]
tle2a (116055341): groucho [K04497]
tle2b (116055343): groucho [K04497]
116056680: groucho [K04497]
crebbpa (116042960): CREB-binding protein isoform X1 [K04498; EC 2.3.1.48]
ep300a (116048733): histone acetyltransferase p300 isoform X9 [K04498; EC 2.3.1.48]
crebbpb (116059312): CREB binding protein b isoform X1 [K04498; EC 2.3.1.48]
ep300b (116065293): histone acetyltransferase p300 isoform X1 [K04498; EC 2.3.1.48]
ruvbl1 (116041516): ruvB-like 1 [K04499; EC 5.6.2.4]
smad4a (116034988): mothers against decapentaplegic homolog 4a [K04501]
smad10a (116035687): mothers against decapentaplegic homolog 4 isoform X1 [K04501]
116056835: mothers against decapentaplegic homolog 4 [K04501]
116040204: G1/S-specific cyclin-D1 [K04503]
ccnd1 (116041081): G1/S-specific cyclin-D1 [K04503]
ppardb (116039571): peroxisome proliferator-activated receptor delta b [K04504]
psen1 (116057560): presenilin 1 [K04505; EC 3.4.23.-]
siah1 (116046476): E3 ubiquitin-protein ligase SIAH1 [K04506; EC 2.3.2.27]
cacybp (116046121): calcyclin binding protein [K04507]
116046151: F-box-like\/WD repeat-containing protein TBL1XR1 [K04508]
tbl1x (116047317): F-box-like\/WD repeat-containing protein TBL1X [K04508]
tbl1xr1a (116058980): F-box-like\/WD repeat-containing protein TBL1XR1a [K04508]
116053352: vang-like protein 2 [K04510]
prickle2b (116035057): prickle [K04511]
prickle1a (116038681): prickle [K04511]
prickle1b (116039772): prickle [K04511]
prickle3 (116043581): prickle [K04511]
116062166: prickle [K04511]
daam2 (116065737): disheveled-associated activator of morphogenesis 2 isoform X1 [K04512]
daam1a (116065806): disheveled-associated activator of morphogenesis 1 [K04512]
116066060: disheveled-associated activator of morphogenesis 1-like isoform X1 [K04512]
116038421: rho-related GTP-binding protein RhoA-D [K04513]
rhoab (116040854): rho-related GTP-binding protein RhoA-B [K04513]
116041618: rho-related GTP-binding protein RhoA-B [K04513]
rhoca (116051439): ras homolog family member Ca isoform X1 [K04513]
rhoaa (116058705): rho-related GTP-binding protein RhoA-A [K04513]
camk2d2 (116040540): calcium/calmodulin-dependent protein kinase type II delta 2 chain isoform X1 [K04515; EC 2.7.11.17]
camk2b2 (116041821): calcium/calmodulin-dependent protein kinase type II subunit beta isoform X1 [K04515; EC 2.7.11.17]
camk2d1 (116049824): calcium/calmodulin-dependent protein kinase type II delta 1 chain isoform X1 [K04515; EC 2.7.11.17]
camk2b1 (116054185): calcium/calmodulin-dependent protein kinase (CaM kinase) II beta 1 isoform X1 [K04515; EC 2.7.11.17]
116061519: calcium/calmodulin-dependent protein kinase type II subunit gamma isoform X1 [K04515; EC 2.7.11.17]
116061713: calcium/calmodulin-dependent protein kinase type II subunit gamma-like isoform X1 [K04515; EC 2.7.11.17]
camk2a (116063584): calcium/calmodulin-dependent protein kinase type II subunit alpha [K04515; EC 2.7.11.17]
celsr1a (116039825): cadherin EGF LAG seven-pass G-type receptor 1 isoform X1 [K04600]
celsr2 (116041535): cadherin EGF LAG seven-pass G-type receptor 2 isoform X2 [K04601]
celsr3 (116040819): cadherin EGF LAG seven-pass G-type receptor 3 isoform X1 [K04602]
ror1 (116039159): inactive tyrosine-protein kinase transmembrane receptor ROR1 isoform X3 [K05122; EC 2.7.10.1]
ror2 (116038034): tyrosine-protein kinase transmembrane receptor ROR2 [K05123; EC 2.7.10.1]
ryk (116058747): tyrosine-protein kinase RYK isoform X1 [K05128; EC 2.7.10.1]
plcb2 (116035628): 1-phosphatidylinositol 4,5-bisphosphate phosphodiesterase beta-2 isoform X2 [K05858; EC 3.1.4.11]
plcb3 (116039890): 1-phosphatidylinositol 4,5-bisphosphate phosphodiesterase beta-3 [K05858; EC 3.1.4.11]
plcb1l (116041939): phosphatidylinositol phospholipase C, beta [K05858; EC 3.1.4.11]
116057948: phosphatidylinositol phospholipase C, beta [K05858; EC 3.1.4.11]
116061747: phosphatidylinositol phospholipase C, beta [K05858; EC 3.1.4.11]
116059221: serine/threonine-protein phosphatase 2B regulatory subunit [K06268]
ppp3r1a (116061807): serine/threonine-protein phosphatase 2B regulatory subunit [K06268]
rac2 (116042633): ras-related C3 botulinum toxin substrate 2 isoform X1 [K07860]
rac3b (116067499): ras-related C3 botulinum toxin substrate 3b isoform X1 [K07861]
gpc4 (116036540): glypican 4 [K08110]
lgr6 (116058548): leucine-rich repeat-containing G-protein coupled receptor 6 [K08399]
csnk1a1 (116042170): casein kinase I isoform X1 [K08957; EC 2.7.11.1]
csnk1e (116048755): casein kinase I [K08960; EC 2.7.11.1]
116065345: casein kinase I [K08960; EC 2.7.11.1]
ccnd2a (116053011): G1/S-specific cyclin-D2 [K10151]
116060121: G1/S-specific cyclin-D2 [K10151]
ccndx (116063945): G1/S-specific cyclin-D2 [K10151]
ccnd3 (116041604): G1/S-specific cyclin-D3 [K10152]
bambia (116064959): BMP and activin membrane-bound inhibitor [K10162]
sirt1 (116039388): NAD-dependent protein deacetylase sirtuin-1 isoform X1 [K11411; EC 2.3.1.286]
116058126: E3 ubiquitin-protein ligase RNF43 [K15694; EC 2.3.2.27]
znrf3 (116054038): E3 ubiquitin-protein ligase ZNRF3 [K16273; EC 2.3.2.27]
sost (116061027): sclerostin [K16834]
nfatc2a (116043702): nuclear factor of activated T-cells, cytoplasmic 2 isoform X2 [K17332]
116051528: nuclear factor of activated T-cells, cytoplasmic 2 isoform X1 [K17332]
116036317: nuclear factor of activated T-cells, cytoplasmic 3-like isoform X1 [K17333]
nfatc3a (116060673): nuclear factor of activated T-cells, cytoplasmic 3 isoform X3 [K17333]
nfatc4 (116048826): nuclear factor of activated T-cells, cytoplasmic 4 [K17334]
rock2a (116065683): rho-associated protein kinase 2 isoform X1 [K17388; EC 2.7.11.39]
116066412: rho-associated protein kinase 2-like isoform X1 [K17388; EC 2.7.11.39]
rspo1 (116060961): R-spondin 1 [K19471]
invs (116049478): inversin [K19626]
116057228: protein kinase C beta type-like isoform X1 [K19662; EC 2.7.11.13]
116065376: protein kinase C beta type isoform X1 [K19662; EC 2.7.11.13]
prkcg (116049652): protein kinase C gamma type isoform X1 [K19663; EC 2.7.11.13]
notum1b (116042597): O-palmitoleoyl-L-serine hydrolase [K19882; EC 3.1.1.98]
notum2 (116057202): O-palmitoleoyl-L-serine hydrolase [K19882; EC 3.1.1.98]
notum1a (116059365): O-palmitoleoyl-L-serine hydrolase [K19882; EC 3.1.1.98]
ankrd6b (116037471): ankyrin repeat domain-containing protein 6b isoform X1 [K21435]
ankrd6a (116065809): ankyrin repeat domain-containing protein 6 isoform X1 [K21435]
ccn4a (116066844): CCN family member 4 [K22471]
rspo4 (116034515): R-spondin 2 [K23097]
rspo2 (116035335): R-spondin 2 [K23097]
rspo3 (116035225): R-spondin 3 [K23098]
116066194: R-spondin 3 [K23098]
cby1 (116048751): protein chibby 1 [K23402]
ctnnd2b (116041934): catenin delta-2 [K23491]
ctnnd2a (116051088): catenin delta-2 [K23491]
smad3b (116038466): mothers against decapentaplegic homolog 3b isoform X1 [K23605]
smad3a (116043529): mothers against decapentaplegic homolog 3a [K23605]
frzb (116046342): secreted frizzled-related protein 3 [K25481]
ccdc88c (116065764): protein Daple [K25811]
116045850: protein APCDD1 [K25812]
apcdd1l (116051578): protein APCDD1 [K25812]
lzts2a (116054317): leucine zipper putative tumor suppressor 2 [K26471]
116061268: leucine zipper putative tumor suppressor 2 [K26471]
